L-arginine degradation via AST pathway in Vibrio ichthyoenteri ATCC 700023

Class: Amino-acid degradation. Proteins placed by automatic annotation (unreviewed entries).

Sub-pathway: L-glutamate and succinate from L-arginine
Step 4 of 5: succinylglutamate-semialdehyde dehydrogenase (EC 1.2.1.71). Genes: astD (VII00023_04662, F9S8K8)
  N-succinyl-L-glutamate 5-semialdehyde + NAD(+) + H2O = N-succinyl-L-glutamate + NADH + 2 H(+) [RHEA:10812]
Step 5 of 5: succinylglutamate desuccinylase (EC 3.5.1.96). Genes: astE (VII00023_05002, F9S4S4)
  N-succinyl-L-glutamate + H2O = L-glutamate + succinate [RHEA:15169]
